NAD(+) biosynthesis in Paenibacillus montanisoli

Class: Cofactor biosynthesis. Proteins placed by automatic annotation (unreviewed entries).

Sub-pathway: iminoaspartate from L-aspartate (oxidase route)
Step 1 of 1: L-aspartate oxidase (EC 1.4.3.16). Genes: nadB (DL346_27875, A0A328TZX2)
  L-aspartate + O2 = iminosuccinate + H2O2 [RHEA:25876]

Sub-pathway: nicotinate D-ribonucleotide from nicotinate
Step 1 of 1: nicotinate phosphoribosyltransferase (EC 6.3.4.21). Genes: DL346_19710 (A0A328TUW5)
  5-phospho-alpha-D-ribose 1-diphosphate + nicotinate + ATP + H2O = nicotinate beta-D-ribonucleotide + ADP + phosphate + diphosphate [RHEA:36163]

Sub-pathway: quinolinate from L-kynurenine
Step 2 of 3: kynureninase (EC 3.7.1.3). Genes: kynU (DL346_22015, A0A328TW53)
  3-hydroxy-L-kynurenine + H2O = 3-hydroxyanthranilate + L-alanine + H(+) [RHEA:25143]
  L-kynurenine + H2O = anthranilate + L-alanine + H(+) [RHEA:16813]

Sub-pathway: quinolinate from iminoaspartate
Step 1 of 1: quinolinate synthase (EC 2.5.1.72). Genes: nadA (DL346_27880, A0A328TRR0)
  iminosuccinate + dihydroxyacetone phosphate = quinolinate + phosphate + 2 H2O + H(+) [RHEA:25888]

Sub-pathway: nicotinate D-ribonucleotide from quinolinate
Step 1 of 1: nicotinate-nucleotide diphosphorylase (carboxylating) (EC 2.4.2.19). Genes: nadC (DL346_27870, A0A328TX14)
  nicotinate beta-D-ribonucleotide + CO2 + diphosphate = quinolinate + 5-phospho-alpha-D-ribose 1-diphosphate + 2 H(+) [RHEA:12733]

Sub-pathway: deamido-NAD(+) from nicotinate D-ribonucleotide
Step 1 of 1: nicotinate-nucleotide adenylyltransferase (EC 2.7.7.18). Genes: nadD (DL346_15585, A0A328U555)
  nicotinate beta-D-ribonucleotide + ATP + H(+) = deamido-NAD(+) + diphosphate [RHEA:22860]

Sub-pathway: NAD(+) from deamido-NAD(+) (ammonia route)
Step 1 of 1: NAD(+) synthase (EC 6.3.1.5). Genes: nadE (DL346_19715, A0A328TUU1), nadE (DL346_17780, A0A328U5M7)
  deamido-NAD(+) + NH4(+) + ATP = AMP + diphosphate + NAD(+) + H(+) [RHEA:21188]
